Organism: Ktedonobacterales bacterium, genome GCA_030167145.1 (Chloroflexota); 21 of 21 orthologous groups of one pathway present.

- RpsA, Ribosomal protein S1 (COG0539): OJF49_003276 (WIG60528.1, 565 aa)
- RpsB, Ribosomal protein S2 (COG0052): OJF49_003876 (WIG61128.1, 319 aa)
- RpsC, Ribosomal protein S3 (COG0092): OJF49_002987 (WIG60239.1, 367 aa)
- RpsD, Ribosomal protein S4 or related protein (COG0522): OJF49_003708 (WIG60960.1, 209 aa)
- RpsE, Ribosomal protein S5 (COG0098): OJF49_002998 (WIG60250.1, 255 aa)
- RpsF, Ribosomal protein S6 (COG0360): OJF49_003824 (WIG61076.1, 184 aa)
- RpsG, Ribosomal protein S7 (COG0049): OJF49_002977 (WIG60229.1, 156 aa)
- RpsH, Ribosomal protein S8 (COG0096): OJF49_002995 (WIG60247.1, 131 aa)
- RpsI, Ribosomal protein S9 (COG0103): OJF49_003703 (WIG60955.1, 133 aa)
- RpsJ, Ribosomal protein S10 (COG0051): OJF49_002980 (WIG60232.1, 105 aa)
- RpsK, Ribosomal protein S11 (COG0100): OJF49_003709 (WIG60961.1, 134 aa)
- RpsL, Ribosomal protein S12 (COG0048): OJF49_002976 (WIG60228.1, 152 aa)
- RpsM, Ribosomal protein S13 (COG0099): OJF49_003710 (WIG60962.1, 128 aa)
- RpsN, Ribosomal protein S14 (COG0199): OJF49_002994 (WIG60246.1, 61 aa)
- RpsO, Ribosomal protein S15P/S13E (COG0184): OJF49_003743 (WIG60995.1, 89 aa)
- RpsP, Ribosomal protein S16 (COG0228): OJF49_002643 (WIG59895.1, 87 aa)
- RpsQ, Ribosomal protein S17 (COG0186): OJF49_002990 (WIG60242.1, 122 aa)
- RpsR, Ribosomal protein S18 (COG0238): OJF49_003826 (WIG61078.1, 127 aa)
- RpsS, Ribosomal protein S19 (COG0185): OJF49_002985 (WIG60237.1, 95 aa)
- RpsT, Ribosomal protein S20 (COG0268): OJF49_004276 (WIG61528.1, 95 aa)
- RpsU, Ribosomal protein S21 (COG0828): OJF49_002182 (WIG59435.1, 64 aa)

Pathway or system: Ribosome 30S subunit.
